Organism: Oleispira antarctica RB-8. Proteins placed by automatic annotation (unreviewed entries).

Sub-pathway: ppGpp from GDP
Step 1 of 1: guanosine-3',5'-bis(diphosphate) 3'-diphosphatase (EC 3.1.7.2). Genes: spoT (OLEAN_C38610, R4YSG9)
  guanosine 3',5'-bis(diphosphate) + H2O = GDP + diphosphate + H(+) [RHEA:14253]

Pathway: ppGpp biosynthesis (purine metabolism) in Oleispira antarctica RB-8.
